Protein homeostasis > proteolysis > metallopeptidase activities > carboxypeptidase activities > M14-class carboxypeptidase
Cardamine hirsuta, MapMan bin assignment (PLAZA 5.0)

Identifier: 19.4.5.7.1
Parent bin: Protein homeostasis > proteolysis > metallopeptidase activities > carboxypeptidase activities

Genes assigned to this bin (1):
- CARHR284930
